Glycerophospholipid metabolism in Nocardioides caeni

Class: Membrane lipid metabolism. Proteins placed by automatic annotation (unreviewed entries).

Member: glycerol-3-phosphate dehydrogenase [NAD(P)(+)] (EC 1.1.1.94); glycerol-3-phosphate dehydrogenase (NAD(+)) (EC 1.1.1.8). Genes: gpsA (E9934_04525, A0A4S8NRA6)
  sn-glycerol 3-phosphate + NAD(+) = dihydroxyacetone phosphate + NADH + H(+) [RHEA:11092]
  sn-glycerol 3-phosphate + NADP(+) = dihydroxyacetone phosphate + NADPH + H(+) [RHEA:11096]
